Histidine metabolism - Pseudomonas oryziphila
KEGG pathway pory00340
Organism: Pseudomonas oryziphila (Prokaryotes > Bacteria > other Gammaproteobacteria > Pseudomonas)
Derived from the reference map by orthology, which does not show that the pathway is active here.
Class: Metabolism > Amino acid metabolism

[Histidine biosynthesis, PRPP => histidine (module M00026, complete in this genome)]
1) 5-Phospho-alpha-D-ribose 1-diphosphate <=> 1-(5-Phospho-D-ribosyl)-ATP. 1-(5-Phospho-D-ribosyl)-ATP + Diphosphate <=> ATP + 5-Phospho-alpha-D-ribose 1-diphosphate (R01071, EC 2.4.2.17). Catalysed by ATP phosphoribosyltransferase: EJA05_22720; ATP phosphoribosyltransferase regulatory subunit: EJA05_25445.
2) 1-(5-Phospho-D-ribosyl)-ATP => Phosphoribosyl-AMP. 1-(5-Phospho-D-ribosyl)-ATP + H2O <=> Phosphoribosyl-AMP + Diphosphate (R04035, EC 3.6.1.31). Catalysed by phosphoribosyl-ATP pyrophosphohydrolase: EJA05_26085.
3) Phosphoribosyl-AMP => 5-(5-Phospho-D-ribosylaminoformimino)-1-(5-phosphoribosyl)-imidazole-4-carboxamide. Phosphoribosyl-AMP + H2O <=> 5-(5-Phospho-D-ribosylaminoformimino)-1-(5-phosphoribosyl)-imidazole-4-carboxamide (R04037, EC 3.5.4.19). Catalysed by phosphoribosyl-AMP cyclohydrolase: hisI (EJA05_26080).
4) 5-(5-Phospho-D-ribosylaminoformimino)-1-(5-phosphoribosyl)-imidazole-4-carboxamide <=> N-(5'-Phospho-D-1'-ribulosylformimino)-5-amino-1-(5''-phospho-D-ribosyl)-4-imidazolecarboxamide (R04640, EC 5.3.1.16). Catalysed by phosphoribosylformimino-5-aminoimidazole carboxamide ribotide isomerase: hisA (EJA05_01595).
5) N-(5'-Phospho-D-1'-ribulosylformimino)-5-amino-1-(5''-phospho-D-ribosyl)-4-imidazolecarboxamide => D-erythro-1-(Imidazol-4-yl)glycerol 3-phosphate. N-(5'-Phospho-D-1'-ribulosylformimino)-5-amino-1-(5''-phospho-D-ribosyl)-4-imidazolecarboxamide + L-Glutamine <=> D-erythro-1-(Imidazol-4-yl)glycerol 3-phosphate + 1-(5'-Phosphoribosyl)-5-amino-4-imidazolecarboxamide + L-Glutamate (R04558, EC 4.3.2.10). Catalysed by imidazole glycerol-phosphate synthase subunit HisF: EJA05_01600; imidazole glycerol-phosphate synthase subunit HisH: hisH (EJA05_01585).
6) D-erythro-1-(Imidazol-4-yl)glycerol 3-phosphate => 3-(Imidazol-4-yl)-2-oxopropyl phosphate. D-erythro-1-(Imidazol-4-yl)glycerol 3-phosphate <=> 3-(Imidazol-4-yl)-2-oxopropyl phosphate + H2O (R03457, EC 4.2.1.19). Catalysed by imidazoleglycerol-phosphate dehydratase: hisB (EJA05_01580).
7) 3-(Imidazol-4-yl)-2-oxopropyl phosphate <=> L-Histidinol phosphate. L-Histidinol phosphate + 2-Oxoglutarate <=> 3-(Imidazol-4-yl)-2-oxopropyl phosphate + L-Glutamate (R03243, EC 2.6.1.9). Catalysed by histidinol-phosphate aminotransferase: EJA05_22710.
8) L-Histidinol phosphate => L-Histidinol. L-Histidinol phosphate + H2O <=> L-Histidinol + Orthophosphate (R03013, EC 3.1.3.15). Catalysed by histidinol-phosphatase: hisN (EJA05_12580).
9) L-Histidinol => L-Histidinal. L-Histidinol + NAD+ <=> L-Histidinal + NADH + H+ (R03012, EC 1.1.1.23). Catalysed by histidinol dehydrogenase: hisD (EJA05_22715).
10) L-Histidinal => L-Histidine. L-Histidinal + H2O + NAD+ <=> L-Histidine + NADH + H+ (R01163, EC 1.1.1.23). Catalysed by histidinol dehydrogenase: hisD.

[Histidine degradation, histidine => N-formiminoglutamate => glutamate (module M00045, complete in this genome)]
1) L-Histidine => Urocanate. L-Histidine <=> Urocanate + Ammonia (R01168, EC 4.3.1.3). Catalysed by histidine ammonia-lyase: hutH (EJA05_26180), EJA05_26420, hutH (EJA05_10715).
2) Urocanate => 4-Imidazolone-5-propanoate. 4-Imidazolone-5-propanoate <=> Urocanate + H2O (R02914, EC 4.2.1.49). Catalysed by urocanate hydratase: hutU (EJA05_26185).
3) 4-Imidazolone-5-propanoate => N-Formimino-L-glutamate. 4-Imidazolone-5-propanoate + H2O <=> N-Formimino-L-glutamate (R02288, EC 3.5.2.7). Catalysed by imidazolonepropionase: EJA05_26170.
4) N-Formimino-L-glutamate => N-Formyl-L-glutamate. N-Formimino-L-glutamate + H2O <=> N-Formyl-L-glutamate + Ammonia (R02286, EC 3.5.3.13). Catalysed by formimidoylglutamate deiminase: EJA05_26200.
5) N-Formyl-L-glutamate => L-Glutamate. N-Formyl-L-glutamate + H2O <=> Formate + L-Glutamate (R00525, EC 3.5.1.68). Catalysed by N-formylglutamate deformylase: hutG (EJA05_26165).

[Further reactions]
  Imidazole-4-acetaldehyde => Imidazole-4-acetate. Imidazole-4-acetaldehyde + NAD+ + H2O <=> Imidazole-4-acetate + NADH + H+ (R04065, EC 1.2.1.3). Catalysed by aldehyde dehydrogenase (NAD+): EJA05_15305.
  N-Methylhistamine => Methylimidazole acetaldehyde. N-Methylhistamine + H2O + Oxygen <=> Methylimidazole acetaldehyde + Ammonia + Hydrogen peroxide (R04674, EC 1.4.3.4). Catalysed by monoamine oxidase: EJA05_25925.

[Compounds on the reference map, across all species]
L-Glutamate; 2-Oxoglutarate; L-Aspartate; 5-Phospho-alpha-D-ribose 1-diphosphate; L-Histidine; Carnosine; Histamine; N-Formimino-L-glutamate; Urocanate; L-Histidinol; N-Formyl-L-aspartate; N-Formyl-L-glutamate; L-Histidinol phosphate; N(pi)-Methyl-L-histidine; beta-Alanyl-N(pi)-methyl-L-histidine; 3-(Imidazol-4-yl)-2-oxopropyl phosphate; L-Histidinal; 1-(5-Phospho-D-ribosyl)-ATP; Phosphoribosyl-AMP; Imidazole-4-acetate; Imidazol-5-yl-pyruvate; N-Formimino-L-aspartate; 4-Imidazolone-5-propanoate; 1-(5-Phosphoribosyl)imidazole-4-acetate; D-erythro-1-(Imidazol-4-yl)glycerol 3-phosphate; 1-(5'-Phosphoribosyl)-5-amino-4-imidazolecarboxamide; 5-(5-Phospho-D-ribosylaminoformimino)-1-(5-phosphoribosyl)-imidazole-4-carboxamide; N-(5'-Phospho-D-1'-ribulosylformimino)-5-amino-1-(5''-phospho-D-ribosyl)-4-imidazolecarboxamide; N-Methylhistamine; Imidazole-4-acetaldehyde; (1-Ribosylimidazole)-4-acetate; 4-Imidazolone-5-acetate; 4-(beta-Acetylaminoethyl)imidazole; Hydantoin-5-propionate; Imidazole lactate; Ergothioneine; Thiourocanic acid; 4-Oxoglutaramate; Hercynine; Methylimidazole acetaldehyde; Methylimidazoleacetic acid; N-Carbamyl-L-glutamate; Isoglutamine; Formylisoglutamine; Dihydrourocanate; S-(Hercyn-2-yl)-L-cysteine S-oxide; gamma-L-Glutamyl-S-(hercyn-2-yl)-L-cysteine S-oxide

[Modules complete in this genome]
  Histidine biosynthesis, PRPP => histidine (M00026)
  Histidine degradation, histidine => N-formiminoglutamate => glutamate (M00045)

[Related pathways]
  Pentose phosphate pathway; Purine metabolism; Alanine, aspartate and glutamate metabolism
